Organism: Sphingorhabdus wooponensis. Proteins placed by automatic annotation (unreviewed entries).

Sub-pathway: iminoaspartate from L-aspartate (oxidase route)
Step 1 of 1: L-aspartate oxidase (EC 1.4.3.16). Genes: D7D48_02250 (A0A3R8Q8P1)
  L-aspartate + O2 = iminosuccinate + H2O2 [RHEA:25876]

Sub-pathway: quinolinate from iminoaspartate
Step 1 of 1: quinolinate synthase (EC 2.5.1.72). Genes: nadA (D7D48_02115, A0A426RRQ5)
  iminosuccinate + dihydroxyacetone phosphate = quinolinate + phosphate + 2 H2O + H(+) [RHEA:25888]

Sub-pathway: nicotinate D-ribonucleotide from quinolinate
Step 1 of 1: nicotinate-nucleotide diphosphorylase (carboxylating) (EC 2.4.2.19). Genes: nadC (D7D48_02145, A0A3R8Q834)
  nicotinate beta-D-ribonucleotide + CO2 + diphosphate = quinolinate + 5-phospho-alpha-D-ribose 1-diphosphate + 2 H(+) [RHEA:12733]

Sub-pathway: deamido-NAD(+) from nicotinate D-ribonucleotide
Step 1 of 1: nicotinate-nucleotide adenylyltransferase (EC 2.7.7.18). Genes: nadD (D7D48_08865, A0A3R8Q369)
  nicotinate beta-D-ribonucleotide + ATP + H(+) = deamido-NAD(+) + diphosphate [RHEA:22860]

Sub-pathway: NAD(+) from deamido-NAD(+) (L-Gln route)
Step 1 of 1: NAD(+) synthase (glutamine-hydrolyzing) (EC 6.3.5.1). Genes: nadE (D7D48_09565, A0A3R8RBK0)
  deamido-NAD(+) + L-glutamine + ATP + H2O = L-glutamate + AMP + diphosphate + NAD(+) + H(+) [RHEA:24384]

Pathway: NAD(+) biosynthesis (cofactor biosynthesis) in Sphingorhabdus wooponensis.
